A KEGG organism pathway
Organism: Montipora capricornis (leaf plate montipora) (Eukaryotes > Animals > other Eumetazoa > Cnidarians)
The steps and any description are KEGG's general ones. This genome's genes are matched to them by orthology.
Only part of this genome's gene assignments is listed here.

Reaction sequence 1:
1. Ammonia => Carbamoyl phosphate. 2 ATP + Ammonia + CO2 + H2O <=> 2 ADP + Orthophosphate + Carbamoyl phosphate (R00149, EC 6.3.4.16). Catalysed by carbamoyl-phosphate synthase (ammonia): 138049324.
2. Carbamoyl phosphate + L-Ornithine => L-Citrulline. Carbamoyl phosphate + L-Ornithine <=> Orthophosphate + L-Citrulline (R01398, EC 2.1.3.3). Catalysed by ornithine carbamoyltransferase: 138054522.
3. L-Citrulline + L-Aspartate => N-(L-Arginino)succinate. ATP + L-Citrulline + L-Aspartate <=> AMP + Diphosphate + N-(L-Arginino)succinate (R01954, EC 6.3.4.5). Catalysed by argininosuccinate synthase: 138027517.
4. N-(L-Arginino)succinate => L-Arginine + Fumarate. N-(L-Arginino)succinate <=> Fumarate + L-Arginine (R01086, EC 4.3.2.1). Catalysed by argininosuccinate lyase: 138030185.
5. L-Arginine => L-Ornithine + Urea. L-Arginine + H2O <=> L-Ornithine + Urea (R00551, EC 3.5.3.1). Catalysed by arginase: 138027230.

Reaction sequence 2 (genes listed for only part of it):
1. Ammonia => L-Glutamine. ATP + L-Glutamate + Ammonia <=> ADP + Orthophosphate + L-Glutamine (R00253, EC 6.3.1.2). Catalysed by glutamine synthetase: 138024935.
2. L-Glutamine => Carbamoyl phosphate. 2 ATP + L-Glutamine + HCO3- + H2O <=> 2 ADP + Orthophosphate + L-Glutamate + Carbamoyl phosphate (R00575, EC 6.3.5.5). Catalysed by carbamoyl-phosphate synthase / aspartate carbamoyltransferase / dihydroorotase: 138045113.
3. Carbamoyl phosphate => L-Citrulline. Reaction R01398 (138054522), as in step 2 of reaction sequence 1.
4. L-Citrulline => N-(L-Arginino)succinate. Reaction R01954 (138027517), as in step 3 of reaction sequence 1.
5. N-(L-Arginino)succinate => L-Arginine. Reaction R01086 (138030185), as in step 4 of reaction sequence 1.
6. L-Arginine => CO2 + Ammonia. Reaction R13308.

Further reactions:
  L-Glutamate => N-Acetyl-L-glutamate. Acetyl-CoA + L-Glutamate <=> CoA + N-Acetyl-L-glutamate (R00259, EC 2.3.1.1). Catalysed by N-acetylglutamate synthase: 138049322.
  N-Acetylornithine => L-Ornithine. N-Acetylornithine + H2O <=> Acetate + L-Ornithine (R00669, EC 3.5.1.14). Catalysed by aminoacylase: 138015271.
  L-Glutamate <=> Ammonia. L-Glutamate + NAD+ + H2O <=> 2-Oxoglutarate + Ammonia + NADH + H+ (R00243, EC 1.4.1.3). Catalysed by glutamate dehydrogenase (NAD(P)+): 138042858.
  L-Glutamate <=> Ammonia. L-Glutamate + NADP+ + H2O <=> 2-Oxoglutarate + Ammonia + NADPH + H+ (R00248, EC 1.4.1.3, 1.4.1.4). Catalysed by glutamate dehydrogenase (NAD(P)+): 138042858; glutamate dehydrogenase (NADP+): 138014045, 138015101, 138059430.
  L-Glutamine => Ammonia. L-Glutamine + H2O <=> L-Glutamate + Ammonia (R00256, EC 3.5.1.2, 6.3.5.5). Catalysed by glutaminase: 138033664; carbamoyl-phosphate synthase / aspartate carbamoyltransferase / dihydroorotase: 138045113.
  Urea => Ammonia + HCO3-. Urea + 2 H2O <=> HCO3- + 2 Ammonia (R13420, EC 3.5.1.5). Catalysed by urease: 138051209.
  2-Oxoglutarate => L-Glutamate. L-Aspartate + 2-Oxoglutarate <=> Oxaloacetate + L-Glutamate (R00355, EC 2.6.1.1). Catalysed by aspartate aminotransferase, cytoplasmic: 138043400; aspartate aminotransferase, mitochondrial: 138021504.

This pathway is Arginine biosynthesis - Montipora capricornis (leaf plate montipora).
KEGG pathway mcaz00220
Class: Metabolism > Amino acid metabolism

Modules complete in this genome:
  Urea cycle (M00029)
  Arginine biosynthesis, ornithine => arginine (M00844)
